Organism: Actinomadura kijaniata. Proteins placed by automatic annotation (unreviewed entries).

Member: apolipoprotein N-acyltransferase (EC 2.3.1.269). Genes: lnt (HNR61_003443, A0A7W3LPB0), lnt (HNR61_005074, A0A7W3LSG8)
  N-terminal S-1,2-diacyl-sn-glyceryl-L-cysteinyl-[lipoprotein] + a glycerophospholipid = N-acyl-S-1,2-diacyl-sn-glyceryl-L-cysteinyl-[lipoprotein] + a 2-acyl-sn-glycero-3-phospholipid + H(+) [RHEA:48228]

Pathway: lipoprotein biosynthesis (N-acyl transfer) (protein modification) in Actinomadura kijaniata.
